A KEGG organism pathway
Organism: Wallemia mellicola (Eukaryotes > Fungi > Basidiomycetes > Wallemiomycetes)
The steps and any description are KEGG's general ones. This genome's genes are matched to them by orthology.
Only part of this genome's gene assignments is listed here.

## Reaction sequence 1
Step 1: D-Mannose => D-Mannose 6-phosphate. ATP + D-Mannose <=> ADP + D-Mannose 6-phosphate (R01326, EC 2.7.1.1). Catalysed by hexokinase: WALSEDRAFT_31679, WALSEDRAFT_33852.
Step 2: D-Mannose 6-phosphate <=> D-Mannose 1-phosphate (R01818, EC 5.4.2.8). Catalysed by phosphomannomutase: WALSEDRAFT_51547.
Step 3: D-Mannose 1-phosphate => GDP-mannose. GTP + D-Mannose 1-phosphate <=> Diphosphate + GDP-mannose (R00885, EC 2.7.7.13). Catalysed by mannose-1-phosphate guanylyltransferase: WALSEDRAFT_48843, WALSEDRAFT_58889.

## Reaction sequence 2
Step 1: GDP-mannose => GDP-4-dehydro-6-deoxy-D-mannose. GDP-mannose <=> GDP-4-dehydro-6-deoxy-D-mannose + H2O (R00888, EC 4.2.1.47). Catalysed by GDPmannose 4,6-dehydratase: WALSEDRAFT_64474.
Step 2: GDP-4-dehydro-6-deoxy-D-mannose => GDP-L-fucose. GDP-L-fucose + NADP+ <=> GDP-4-dehydro-6-deoxy-D-mannose + NADPH + H+ (R05692, EC 1.1.1.271). Catalysed by GDP-L-fucose synthase: WALSEDRAFT_49895.

## Further reactions
* D-Fructose 6-phosphate <=> D-Mannose 6-phosphate. D-Mannose 6-phosphate <=> D-Fructose 6-phosphate (R00772, EC 5.3.1.8). Catalysed by mannose-6-phosphate isomerase: WALSEDRAFT_68409.
* D-Fructose => D-Fructose 6-phosphate. ATP + D-Fructose <=> ADP + D-Fructose 6-phosphate (R00760, EC 2.7.1.1). Catalysed by hexokinase: WALSEDRAFT_31679, WALSEDRAFT_33852.
* D-Fructose 6-phosphate => D-Fructose 1,6-bisphosphate. ATP + D-Fructose 6-phosphate <=> ADP + D-Fructose 1,6-bisphosphate (R00756, EC 2.7.1.11). Catalysed by 6-phosphofructokinase 1: WALSEDRAFT_34019.
* D-Fructose 1,6-bisphosphate => D-Fructose 6-phosphate. D-Fructose 1,6-bisphosphate + H2O <=> D-Fructose 6-phosphate + Orthophosphate (R00762, EC 3.1.3.11). Catalysed by fructose-1,6-bisphosphatase I: FBP-1 (WALSEDRAFT_19537).
* D-Fructose 1,6-bisphosphate <=> D-Glyceraldehyde 3-phosphate. D-Fructose 1,6-bisphosphate <=> Glycerone phosphate + D-Glyceraldehyde 3-phosphate (R01068, EC 4.1.2.13). Catalysed by fructose-bisphosphate aldolase, class I: WALSEDRAFT_59667; fructose-bisphosphate aldolase, class II: WALSEDRAFT_32331.
* D-Glyceraldehyde 3-phosphate <=> Glycerone phosphate (R01015, EC 5.3.1.1). Catalysed by triosephosphate isomerase (TIM): WALSEDRAFT_34131.
* beta-D-Fructose 2,6-bisphosphate => D-Fructose 6-phosphate. beta-D-Fructose 2,6-bisphosphate + H2O <=> D-Fructose 6-phosphate + Orthophosphate (R00763, EC 3.1.3.46). Catalysed by 6-phosphofructo-2-kinase / fructose-2,6-biphosphatase 2: WALSEDRAFT_31237; 6-phosphofructo-2-kinase / fructose-2,6-biphosphatase 4: WALSEDRAFT_63402.
* D-Fructose => D-Fructose 1-phosphate. ATP + D-Fructose <=> ADP + D-Fructose 1-phosphate (R00866, EC 2.7.1.3). Catalysed by ketohexokinase: WALSEDRAFT_59637.
* D-Fructose 1-phosphate <=> Glycerone phosphate + D-Glyceraldehyde (R02568, EC 4.1.2.13). Catalysed by fructose-bisphosphate aldolase, class I: WALSEDRAFT_59667; fructose-bisphosphate aldolase, class II: WALSEDRAFT_32331.
* D-Glyceraldehyde => D-Glyceraldehyde 3-phosphate. ATP + D-Glyceraldehyde <=> ADP + D-Glyceraldehyde 3-phosphate (R01059, EC 2.7.1.28). Catalysed by triose/dihydroxyacetone kinase / FAD-AMP lyase (cyclizing): DAK-1 (WALSEDRAFT_32383), DAK-1 (WALSEDRAFT_53995).
* D-Sorbitol <=> D-Fructose. D-Sorbitol + NAD+ <=> D-Fructose + NADH + H+ (R00875, EC 1.1.1.14). Catalysed by L-iditol 2-dehydrogenase: WALSEDRAFT_60737.
* L-Sorbose => D-Sorbitol. D-Sorbitol + NADP+ <=> L-Sorbose + NADPH + H+ (R07346, EC 1.1.1.289). Catalysed by sorbose reductase: WALSEDRAFT_31566, WALSEDRAFT_63204.
* L-Fuconate => 2-Dehydro-3-deoxy-L-fuconate. L-Fuconate <=> 2-Dehydro-3-deoxy-L-fuconate + H2O (R03688, EC 4.2.1.68). Catalysed by L-fuconate dehydratase: WALSEDRAFT_36235.

This pathway is Fructose and mannose metabolism - Wallemia mellicola.
KEGG pathway wse00051
Class: Metabolism > Carbohydrate metabolism

## Modules complete in this genome
* GDP-L-Fuc biosynthesis, GDP-Man => GDP-L-Fuc (M01016)
* GDP-Man biosynthesis, Man => GDP-Man (M01015)
* GDP-Man biosynthesis, Fru-6P => GDP-Man (M01000)
